superpathway of guanosine nucleotides de novo biosynthesis I

Organism: Manihot esculenta
Source: CassavaCyc table of unknown date (computationally predicted pathway/genome database)

Identifier: PWY-7228
Pathway class: Purine Nucleotide De Novo Biosynthesis
Sub-pathways: guanosine deoxyribonucleotides de novo biosynthesis I; guanosine ribonucleotides de novo biosynthesis
Linked pathways: IMP -> Inosine-5'-phosphate Biosynthesis
Evidence in the reference record: computational

Reactions in order:
[guanosine ribonucleotides de novo biosynthesis]
1. IMP + H2O + NAD+ <=> XMP + NADH + H+ (EC 1.1.1.205; IMP-DEHYDROG-RXN)
   enzyme: IMP dehydrogenase, encoded by Manes.03G079800
2. XMP + H2O + L-glutamine + ATP => 2 H+ + L-glutamate + GMP + diphosphate + AMP (EC 6.3.5.2; GMP-SYN-GLUT-RXN)
   enzyme: xanthosine-5'-phosphate:L-glutamine amido-ligase (AMP-forming), encoded by Manes.08G013300, Manes.02G019600
3. ATP + GMP <=> ADP + GDP (EC 2.7.4.8; GUANYL-KIN-RXN)
   enzyme: guanylate kinase, encoded by Manes.03G186400, Manes.08G049000, Manes.09G025300
4. ATP + GDP => ADP + GTP (EC 2.7.4.6; GDPKIN-RXN)
   enzyme: GDP kinase, encoded by Manes.14G055000, Manes.06G115500
   enzyme: nucleoside-diphosphate kinase, encoded by Manes.14G034500, Manes.05G056000, Manes.04G147100, Manes.02G009500, Manes.01G273800, Manes.01G048900
[guanosine deoxyribonucleotides de novo biosynthesis I]
5. GDP + a reduced thioredoxin => dGDP + an oxidized thioredoxin + H2O (EC 1.17.4.1; GDPREDUCT-RXN)
   no enzyme is linked to this step in the database
6. ATP + dGDP => ADP + dGTP (EC 2.7.4.6; DGDPKIN-RXN)
   enzyme: nucleoside-diphosphate kinase, encoded by Manes.14G055000, Manes.14G034500, Manes.06G115500, Manes.04G147100, Manes.02G009500, Manes.01G273800, Manes.01G048900
   enzyme: dGDP kinase, encoded by Manes.05G056000

Genes (14): Manes.03G079800, Manes.08G013300, Manes.02G019600, Manes.03G186400, Manes.08G049000, Manes.09G025300, Manes.14G055000, Manes.14G034500, Manes.06G115500, Manes.05G056000, Manes.04G147100, Manes.02G009500, Manes.01G273800, Manes.01G048900
